# Gorai.007G013300 targets

Organism: Gossypium raimondii
Source: PlantRegMap
Method: promoter scan with the factor's binding motif, no further support

Genes with the motif in their promoter (538):
Gorai.002G190300, Gorai.013G110200, Gorai.009G176800, Gorai.013G213100, Gorai.001G091700, Gorai.011G227900, Gorai.009G435600, Gorai.008G270600, Gorai.008G232600, Gorai.013G004300, Gorai.010G035500, Gorai.009G059800, Gorai.005G040900, Gorai.005G240700, Gorai.008G126400, Gorai.010G039200, Gorai.011G133300, Gorai.006G044600, Gorai.012G041800, Gorai.010G066400, Gorai.009G073100, Gorai.011G125600, Gorai.010G019200, Gorai.009G182400, Gorai.003G083300,
Gorai.013G182400, Gorai.003G134900, Gorai.002G217400, Gorai.005G104700, Gorai.009G053600, Gorai.008G222800, Gorai.011G024500, Gorai.001G185300, Gorai.012G167300, Gorai.011G240700, Gorai.013G183100, Gorai.012G155800, Gorai.006G148000, Gorai.005G112800, Gorai.005G118500, Gorai.003G055300, Gorai.001G003000, Gorai.001G014600, Gorai.003G062200, Gorai.012G070600, Gorai.010G146400, Gorai.003G155700, Gorai.004G248900, Gorai.005G051200, Gorai.008G266600,
Gorai.001G029600, Gorai.011G030100, Gorai.002G012100, Gorai.002G201500, Gorai.009G059600, Gorai.002G165800, Gorai.004G064200, Gorai.009G131700, Gorai.005G244700, Gorai.011G013100, Gorai.001G162500, Gorai.007G106600, Gorai.001G030900, Gorai.011G227600, Gorai.007G269300, Gorai.010G139700, Gorai.008G287000, Gorai.005G118900, Gorai.007G095300, Gorai.008G026300, Gorai.011G258000, Gorai.005G165300, Gorai.004G252600, Gorai.008G087900, Gorai.009G186800,
Gorai.002G048900, Gorai.002G147500, Gorai.006G071600, Gorai.007G220100, Gorai.009G033000, Gorai.005G075400, Gorai.009G232200, Gorai.001G260000, Gorai.009G254600, Gorai.006G047500, Gorai.007G103400, Gorai.004G228800, Gorai.012G021200, Gorai.009G445100, Gorai.004G230700, Gorai.008G125000, Gorai.005G241700, Gorai.002G089100, Gorai.008G100800, Gorai.003G022800, Gorai.001G154100, Gorai.009G226100, Gorai.011G210100, Gorai.002G099800, Gorai.013G237200,
Gorai.006G249100, Gorai.007G051700, Gorai.012G139900, Gorai.009G446400, Gorai.008G257700, Gorai.003G085500, Gorai.002G045700, Gorai.012G109800, Gorai.007G194400, Gorai.011G203900, Gorai.009G160200, Gorai.001G238700, Gorai.007G161000, Gorai.004G170800, Gorai.004G009600, Gorai.007G081400, Gorai.004G031900, Gorai.004G167600, Gorai.010G013700, Gorai.002G173400, Gorai.003G001500, Gorai.009G345200, Gorai.002G033800, Gorai.011G206300, Gorai.013G023300,
Gorai.004G211900, Gorai.009G138900, Gorai.011G125500, Gorai.008G100200, Gorai.010G039300, Gorai.013G120300, Gorai.004G002000, Gorai.007G076700, Gorai.009G082600, Gorai.004G131300, Gorai.006G144200, Gorai.010G171100, Gorai.009G028200, Gorai.011G074700, Gorai.011G044400, Gorai.009G261800, Gorai.006G105000, Gorai.009G449200, Gorai.005G265100, Gorai.010G197500, Gorai.011G287200, Gorai.003G065200, Gorai.004G205400, Gorai.009G193100, Gorai.004G117000,
Gorai.007G036400, Gorai.N006600, Gorai.002G123700, Gorai.004G265900, Gorai.006G023100, Gorai.009G164900, Gorai.012G112500, Gorai.011G232900, Gorai.002G119800, Gorai.004G045300, Gorai.006G050800, Gorai.008G278100, Gorai.008G176300, Gorai.006G033200, Gorai.007G092300, Gorai.006G113000, Gorai.004G159600, Gorai.007G126600, Gorai.004G119500, Gorai.012G185200, Gorai.009G237200, Gorai.009G080500, Gorai.013G211100, Gorai.010G216700, Gorai.011G032100,
Gorai.007G192400, Gorai.013G217600, Gorai.011G157800, Gorai.007G264900, Gorai.009G184300, Gorai.011G211400, Gorai.005G182900, Gorai.013G161600, Gorai.009G287400, Gorai.007G284500, Gorai.002G258300, Gorai.005G178600, Gorai.011G098500, Gorai.005G227400, Gorai.002G127200, Gorai.008G076500, Gorai.005G268700, Gorai.012G094600, Gorai.011G252400, Gorai.008G109100, Gorai.001G235700, Gorai.012G051500, Gorai.011G001500, Gorai.002G033400, Gorai.005G172300,
Gorai.002G146100, Gorai.009G191200, Gorai.009G348400, Gorai.001G161500, Gorai.004G163400, Gorai.013G099100, Gorai.005G224500, Gorai.009G002300, Gorai.002G104400, Gorai.006G172900, Gorai.002G040300, Gorai.006G039800, Gorai.008G076700, Gorai.009G311600, Gorai.002G248400, Gorai.008G108800, Gorai.012G163100, Gorai.013G034900, Gorai.008G169200, Gorai.009G363600, Gorai.008G227700, Gorai.005G125200, Gorai.007G232600, Gorai.012G158700, Gorai.011G199500,
Gorai.006G223000, Gorai.006G257300, Gorai.013G013600, Gorai.010G066300, Gorai.008G191900, Gorai.009G033800, Gorai.008G145400, Gorai.008G129700, Gorai.008G072200, Gorai.006G068900, Gorai.009G444900, Gorai.N011700, Gorai.006G071000, Gorai.007G365000, Gorai.012G032200, Gorai.008G092900, Gorai.008G149200, Gorai.009G386100, Gorai.003G092100, Gorai.013G238600, Gorai.009G239600, Gorai.005G099500, Gorai.009G240700, Gorai.009G047400, Gorai.011G228100,
Gorai.001G202700, Gorai.009G214800, Gorai.011G031900, Gorai.011G079900, Gorai.009G436000, Gorai.010G221900, Gorai.005G031800, Gorai.006G230300, Gorai.010G171900, Gorai.012G131700, Gorai.011G265500, Gorai.004G118500, Gorai.010G205900, Gorai.006G062300, Gorai.013G060400, Gorai.009G145700, Gorai.007G270500, Gorai.011G213500, Gorai.007G270800, Gorai.007G088500, Gorai.001G268000, Gorai.009G155300, Gorai.008G007700, Gorai.010G167700, Gorai.008G217500,
Gorai.009G057200, Gorai.008G039000, Gorai.003G084600, Gorai.009G386600, Gorai.006G045600, Gorai.005G169700, Gorai.009G210800, Gorai.012G129900, Gorai.008G167900, Gorai.011G015600, Gorai.013G160400, Gorai.011G241600, Gorai.013G100900, Gorai.010G031500, Gorai.012G017000, Gorai.001G059000, Gorai.013G179800, Gorai.013G063600, Gorai.013G139400, Gorai.002G165600, Gorai.001G202100, Gorai.001G239800, Gorai.010G219800, Gorai.013G034000, Gorai.005G085300,
Gorai.002G178800, Gorai.002G005000, Gorai.013G176900, Gorai.011G218500, Gorai.007G023000, Gorai.002G190400, Gorai.001G053900, Gorai.004G111500, Gorai.007G317700, Gorai.007G331000, Gorai.005G226600, Gorai.005G137100, Gorai.009G009500, Gorai.001G257200, Gorai.004G160100, Gorai.011G055300, Gorai.010G039400, Gorai.013G141700, Gorai.005G126400, Gorai.002G258700, Gorai.009G054000, Gorai.007G151300, Gorai.010G061300, Gorai.004G209100, Gorai.009G171500,
Gorai.013G098400, Gorai.009G099400, Gorai.006G143100, Gorai.004G112000, Gorai.008G010000, Gorai.008G094400, Gorai.010G161600, Gorai.004G272500, Gorai.009G261000, Gorai.009G215200, Gorai.009G065000, Gorai.005G043100, Gorai.005G214900, Gorai.002G047800, Gorai.005G053100, Gorai.001G106600, Gorai.012G067500, Gorai.004G119300, Gorai.007G080600, Gorai.010G203500, Gorai.006G116000, Gorai.003G000300, Gorai.012G008100, Gorai.002G244800, Gorai.009G050900,
Gorai.011G059900, Gorai.011G125100, Gorai.007G326000, Gorai.007G162000, Gorai.001G010000, Gorai.004G266300, Gorai.011G291700, Gorai.007G370100, Gorai.013G017000, Gorai.011G064900, Gorai.001G261800, Gorai.004G029500, Gorai.009G074500, Gorai.010G008800, Gorai.008G115100, Gorai.006G224600, Gorai.009G265600, Gorai.010G011500, Gorai.009G059900, Gorai.013G090400, Gorai.005G080100, Gorai.010G176100, Gorai.004G284300, Gorai.002G121200, Gorai.004G005200,
Gorai.001G105100, Gorai.008G191800, Gorai.006G270000, Gorai.010G195000, Gorai.005G139400, Gorai.004G016300, Gorai.009G440000, Gorai.012G096400, Gorai.013G266600, Gorai.009G385000, Gorai.001G116300, Gorai.011G016900, Gorai.013G062700, Gorai.002G127600, Gorai.012G137400, Gorai.004G032100, Gorai.007G099900, Gorai.004G277000, Gorai.009G155100, Gorai.012G012200, Gorai.001G037100, Gorai.006G027900, Gorai.001G119600, Gorai.008G297300, Gorai.012G116400,
Gorai.007G033000, Gorai.004G248500, Gorai.002G166900, Gorai.002G167600, Gorai.009G448100, Gorai.007G269400, Gorai.004G212700, Gorai.002G162000, Gorai.002G205500, Gorai.011G007800, Gorai.009G429400, Gorai.005G099600, Gorai.005G261900, Gorai.010G057000, Gorai.007G101800, Gorai.001G204500, Gorai.005G050600, Gorai.005G174200, Gorai.003G115300, Gorai.007G253600, Gorai.008G029100, Gorai.001G173200, Gorai.012G011900, Gorai.012G172200, Gorai.009G108300,
Gorai.005G039100, Gorai.002G078400, Gorai.004G287400, Gorai.008G286600, Gorai.010G249400, Gorai.003G135800, Gorai.011G264400, Gorai.003G135700, Gorai.007G052900, Gorai.011G273900, Gorai.009G060800, Gorai.013G097400, Gorai.004G187200, Gorai.004G278300, Gorai.009G447600, Gorai.003G125100, Gorai.012G053100, Gorai.009G103100, Gorai.013G202900, Gorai.003G071100, Gorai.009G419500, Gorai.001G143800, Gorai.003G068000, Gorai.004G177700, Gorai.009G174500,
Gorai.003G175300, Gorai.001G072100, Gorai.003G117200, Gorai.001G261400, Gorai.007G202100, Gorai.003G113200, Gorai.005G016300, Gorai.007G145400, Gorai.005G108600, Gorai.007G039900, Gorai.006G063600, Gorai.008G040600, Gorai.007G243600, Gorai.008G034100, Gorai.008G241200, Gorai.003G036700, Gorai.012G067600, Gorai.008G016300, Gorai.006G037200, Gorai.009G156600, Gorai.007G061300, Gorai.008G127100, Gorai.009G227100, Gorai.002G236800, Gorai.007G127600,
Gorai.005G018800, Gorai.006G106500, Gorai.010G065500, Gorai.013G259800, Gorai.011G012500, Gorai.006G102700, Gorai.009G447100, Gorai.006G148300, Gorai.009G266200, Gorai.010G019100, Gorai.003G170700, Gorai.005G135400, Gorai.011G013300, Gorai.009G276100, Gorai.007G115900, Gorai.001G000900, Gorai.013G103100, Gorai.009G002200, Gorai.001G030000, Gorai.001G002900, Gorai.013G141400, Gorai.011G013200, Gorai.007G080800, Gorai.002G144700, Gorai.007G263600,
Gorai.013G105100, Gorai.011G287500, Gorai.008G021100, Gorai.012G033400, Gorai.008G113900, Gorai.003G052600, Gorai.002G054800, Gorai.013G115900, Gorai.005G118800, Gorai.004G190500, Gorai.010G033300, Gorai.007G099600, Gorai.011G017800, Gorai.006G071500, Gorai.002G228200, Gorai.007G321000, Gorai.013G079200, Gorai.002G137000, Gorai.011G278500, Gorai.002G178300, Gorai.008G056600, Gorai.006G171700, Gorai.004G147800, Gorai.009G003100, Gorai.006G105700,
Gorai.013G106500, Gorai.012G066500, Gorai.008G278200, Gorai.001G087100, Gorai.001G239100, Gorai.011G213100, Gorai.012G060600, Gorai.007G302900, Gorai.008G153600, Gorai.003G180900, Gorai.006G013900, Gorai.011G051500, Gorai.003G136300
